Mismatch repair - Euzebya pacifica
KEGG pathway euz03430
Organism: Euzebya pacifica (Prokaryotes > Bacteria > Actinomycetota > Euzebya)
The steps and any description are KEGG's general ones. This genome's genes are matched to them by orthology.
Class: Genetic Information Processing > Replication and repair

Genes:
- DVS28_a3662: DNA ligase [K01972; EC 6.5.1.2]
- DVS28_b0379: DNA ligase [K01972; EC 6.5.1.2]
- DVS28_a2880: DNA polymerase III alpha subunit [K02337; EC 2.7.7.7]
- DVS28_b0218: DNA polymerase III alpha subunit [K02337; EC 2.7.7.7]
- DVS28_a0002: DNA polymerase III beta subunit [K02338; EC 2.7.7.7]
- DVS28_b0078: DNA polymerase III beta subunit [K02338; EC 2.7.7.7]
- DVS28_a1609: DNA polymerase III delta subunit [K02340; EC 2.7.7.7]
- DVS28_a4360: DNA polymerase III subunits gamma and tau [K02341; EC 2.7.7.7]
- DVS28_a2299: DNA polymerase III epsilon subunit [K02342; EC 2.7.7.7]
- DVS28_b0527: DNA polymerase III, epsilon subunit [K02342; EC 2.7.7.7]
- DVS28_a0610: DNA polymerase III subunits gamma and tau [K02343; EC 2.7.7.7]
- DVS28_a4767: Exodeoxyribonuclease VII large subunit [K03601; EC 3.1.11.6]
- DVS28_a4766: hypothetical protein [K03602; EC 3.1.11.6]
- DVS28_a0434: ATP-dependent DNA helicase UvrD/PcrA [K03657; EC 5.6.2.4]
- DVS28_a0801: ATP-dependent DNA helicase UvrD/PcrA [K03657; EC 5.6.2.4]
- DVS28_a1239: ATP-dependent DNA helicase UvrD/PcrA [K03657; EC 5.6.2.4]
- DVS28_a3244: ATP-dependent DNA helicase UvrD/PcrA [K03657; EC 5.6.2.4]
- DVS28_b0083: Methyltransferase [K06223; EC 2.1.1.72]
- DVS28_b0522: Methyltransferase [K06223; EC 2.1.1.72]
